Organism: Oryza sativa Japonica Group

Ligands in cell-cell communication lists:
1. Os06g0104300: listed by PlantPhoneDB; from orthologs
2. Os08g0318500: listed by PlantPhoneDB; from orthologs
3. PLA2-III (Phospholipase A2 homolog 3): listed by PlantPhoneDB; from orthologs

Receptor: PIP2-4
Protein name: Aquaporin PIP2-4